Triacylglycerol biosynthesis in Microbispora bryophytorum

Class: Glycerolipid metabolism. Proteins placed by automatic annotation (unreviewed entries).

Member: diacylglycerol O-acyltransferase (EC 2.3.1.20). Genes: GCM10011574_33660 (A0A8H9GZM5), GCM10011574_24710 (A0A8H9L9W0)
  an acyl-CoA + a 1,2-diacyl-sn-glycerol = a triacyl-sn-glycerol + CoA [RHEA:10868]
